# Amino acid metabolism > biosynthesis > aspartate family > aspartate-derived amino acids > isoleucine > acetolactate synthase complex > regulatory subunit

Organism: Citrus clementina
Source: MapMan bin assignment (PLAZA 5.0)

Genes assigned to this bin (3):
- LOC18050510 (acetolactate synthase small subunit 2, chloroplastic)
- LOC18049607 (protease Do-like 1, chloroplastic)
- LOC18050611 (acetolactate synthase small subunit 1, chloroplastic)

Identifier: 4.1.2.2.8.3.2
Parent bin: Amino acid metabolism > biosynthesis > aspartate family > aspartate-derived amino acids > isoleucine > acetolactate synthase complex
